Organism: Gossypium laxum. Proteins placed by automatic annotation (unreviewed entries).

Sub-pathway: L-phenylalanine from L-arogenate
Step 1 of 1: arogenate dehydratase (EC 4.2.1.91). Genes: Golax_023496 (A0A7J8Z921), Golax_012046 (A0A7J8ZMH1)
  L-arogenate + H(+) = L-phenylalanine + CO2 + H2O [RHEA:12536]

Sub-pathway: phenylpyruvate from prephenate
Step 1 of 1: prephenate dehydratase (EC 4.2.1.51); arogenate dehydratase (EC 4.2.1.91). Genes: Golax_012129 (A0A7J8ZMM9), Golax_004092 (A0A7J9AHK0)
  prephenate + H(+) = 3-phenylpyruvate + CO2 + H2O [RHEA:21648]
  L-arogenate + H(+) = L-phenylalanine + CO2 + H2O [RHEA:12536]

Pathway: L-phenylalanine biosynthesis (amino-acid biosynthesis) in Gossypium laxum.
